7,8-dihydroneopterin triphosphate biosynthesis in Sphingopyxis witflariensis

Class: Cofactor biosynthesis. Proteins placed by automatic annotation (unreviewed entries).

Sub-pathway: 7,8-dihydroneopterin triphosphate from GTP
Step 1 of 1: GTP cyclohydrolase I (EC 3.5.4.16). Genes: folE (CDQ91_20430, A0A246JD91), folE (CDQ91_05050, A0A246K4B2)
  GTP + H2O = 7,8-dihydroneopterin 3'-triphosphate + formate + H(+) [RHEA:17473]
